NAD(+) biosynthesis in Oceanobacillus halophilus

Class: Cofactor biosynthesis. Proteins placed by automatic annotation (unreviewed entries).

Sub-pathway: nicotinate D-ribonucleotide from nicotinate
Step 1 of 1: nicotinate phosphoribosyltransferase (EC 6.3.4.21); nicotinate-nucleotide diphosphorylase (carboxylating) (EC 2.4.2.19). Genes: D8M06_15645 (A0A494ZVH8)
  5-phospho-alpha-D-ribose 1-diphosphate + nicotinate + ATP + H2O = nicotinate beta-D-ribonucleotide + ADP + phosphate + diphosphate [RHEA:36163]
  nicotinate beta-D-ribonucleotide + CO2 + diphosphate = quinolinate + 5-phospho-alpha-D-ribose 1-diphosphate + 2 H(+) [RHEA:12733]

Sub-pathway: nicotinate D-ribonucleotide from quinolinate
Step 1 of 1: nicotinate-nucleotide diphosphorylase (carboxylating) (EC 2.4.2.19). Genes: nadC (D8M06_17145, A0A494ZTT1)
  nicotinate beta-D-ribonucleotide + CO2 + diphosphate = quinolinate + 5-phospho-alpha-D-ribose 1-diphosphate + 2 H(+) [RHEA:12733]

Sub-pathway: deamido-NAD(+) from nicotinate D-ribonucleotide
Step 1 of 1: nicotinate-nucleotide adenylyltransferase (EC 2.7.7.18). Genes: nadD (D8M06_03370, A0A495AD07)
  nicotinate beta-D-ribonucleotide + ATP + H(+) = deamido-NAD(+) + diphosphate [RHEA:22860]

Sub-pathway: NAD(+) from deamido-NAD(+) (ammonia route)
Step 1 of 1: NAD(+) synthase (EC 6.3.1.5). Genes: nadE (D8M06_03635, A0A495AD57)
  deamido-NAD(+) + NH4(+) + ATP = AMP + diphosphate + NAD(+) + H(+) [RHEA:21188]
